Mitochondrial translation

Organism: Gallus gallus
Source: Reactome R-GGA-5368287; GO: mitochondrial translation (GO:0032543)

Inferred computationally, by protein orthology, from the curated human pathway; names of forms and residue numbers follow that pathway's proteins.

References, PMID: 19716793, 24911204, 27029019, 24362565, 24799711, 22729854, 20186120, 33243891, 25088301, 24440477, 33966939, 22959417, 23149385, 22172991, 33878294, 34923906, 24842111, 22986124, 23958563, 19962410, 20601428

Part of: Translation
Child pathways:
- Mitochondrial translation elongation
- Mitochondrial translation termination
- Mitochondrial ribosome-associated quality control

Members (sub-pathways included) (97): A0A8V0XMD7, CHCHD1, COX1, CYTB, DAP3, ERAL1, GADD45GIP1, GFM1, GFM2, LOC121107538, MALSU1, MIEF1, MRPL1, MRPL10, MRPL12, MRPL13, MRPL14, MRPL15, MRPL16, MRPL17, MRPL19, MRPL2, MRPL20, MRPL21, MRPL22, MRPL23, MRPL24, MRPL27, MRPL28, MRPL3, MRPL30, MRPL32, MRPL35, MRPL37, MRPL38, MRPL39, MRPL40, MRPL41, MRPL42, MRPL43, MRPL44, MRPL45, MRPL46, MRPL47, MRPL48, MRPL49, MRPL50, MRPL51, MRPL53, MRPL54, MRPL55, MRPL57, MRPL58, MRPS10, MRPS11, MRPS12, MRPS14, MRPS15, MRPS16, MRPS17, MRPS18A, MRPS18C, MRPS2, MRPS21, MRPS22, MRPS23, MRPS24, MRPS25, MRPS26, MRPS27, MRPS30, MRPS31, MRPS33, MRPS34, MRPS35, MRPS36, MRPS5, MRPS6, MRPS7, MRPS9, MRRF, MT-ATP6, MT-CO2, MT-CO3, MT-ND1, MT-ND3, MT-ND4, MT-ND4L, MT-ND6, MTRF1, MTRF1L, ND2, ND5, NDUFAB1, OXA1L, PTCD3, TPD52